IMP biosynthesis via salvage pathway in Salipiger bermudensis HTCC2601

Class: Purine metabolism. Proteins placed by automatic annotation (unreviewed entries).

Sub-pathway: IMP from hypoxanthine
Step 1 of 1: hypoxanthine phosphoribosyltransferase (EC 2.4.2.8). Genes: R2601_26291 (Q0FTD7)
  IMP + diphosphate = hypoxanthine + 5-phospho-alpha-D-ribose 1-diphosphate [RHEA:17973]
  GMP + diphosphate = guanine + 5-phospho-alpha-D-ribose 1-diphosphate [RHEA:25424]
